Exchange and demand reactions in Agrococcus casei LMG 22410
Subsystem of EMBL GEMs Agrococcus casei LMG 22410, a genome-scale metabolic model of Agrococcus casei LMG 22410. It holds 132 reactions.

Boundary reactions, extracellular space, both ways: (S)-Propane-1,2-diol; D-Glucose; H2O; H+; 3 Hydroxyphenylacetic acid; L-Alanine; Chloride; 5-Dehydro-D-gluconate; L-Arabinose; L Arabinitol; Acetoacetate; Acetaldehyde; Choline; N-Acetylneuraminate; Phosphate; R Acetoin; Acetyl-cystine-bimane; Ammonium; 2-Oxoglutarate; D-Alanyl-D-alanine; L-Asparagine; D-Alanine; L-Glutamine; Glycine; L-Threonine; L-Arginine; Allantoin; Cys-Gly; Maltose; Amylose (n=300 repeat units, alpha-1,4-glc); N-Acetyl-D-glucosamine(anhydrous)N-Acetylmuramic acid; D Arabinose; Fe3+; L-Lysine; Ornithine; Arsenite; Arsenate; Potassium; L-Proline; Bimane; Butanesulfonate; Butyrate (n-C4:0); Benzoate; Calcium; Catechol; Citrate; L-Citrulline; Magnesium; Mn2+; Co2+; Zinc; Succinate; CO2; L-Carnitine; Cytosine; Cu2+; O2; L-Glutamate; Diacetyl; Decanoate (n-C10:0); Dodecanoate (n-C12:0); Dihydroxyacetone; Deoxyribose; D-Serine; Deoxyuridine; Tetradecanoate (n-C14:0); Ethanesulfonate; Fe2+; Folate; D-Glucosamine 6-phosphate; Reduced glutathione; D-Gluconate; D Gluconate; D-Glucuronate; Glycerol 3-phosphate; D-Glyceraldehyde; Glycine betaine; Glycogen (n=1500 repeat units) (glc alpha 1,4/6 glc); Glycogen; Glycerol; Oxidized glutathione; Hydrogen peroxide; Guanine; Hydrogen sulfide; Protoheme; L-Histidine; 4-Hydroxyphenylacetate; Hypoxanthine; Hexanoate (n-C6:0); Taurine; Isocitrate; Indole 3 acetaldehyde; L-Idonate; Myo-Inositol; Isethionic acid; L-Lactate; D-Malate; Maltoheptaose; D-Mannose 1-phosphate; D-Mannose 6-phosphate; Two linked disacharide pentapeptide murein units (uncrosslinked, middle of chain); Two disacharide linked murein units, pentapeptide crosslinked tetrapeptide (A2pm->D-ala) (middle of chain); Two disacharide linked murein units, pentapeptide corsslinked tripeptide (A2pm->A2pm) (middle of chain); Three linked disacharide pentapeptide murein units (uncrosslinked, middle of chain); Three disacharide linked murein units (pentapeptide crosslinked tetrapeptide (A2pm->D-ala) tetrapeptide corsslinked tetrapeptide (A2pm->D-ala)) (middle of chain); L-Methionine; D-Mannitol; Undecaprenyl-diphospho-N-acetylmuramoyl-(N-acetylglucosamine)-L-ala-D-glu-meso-2,6-diaminopimeloyl-D-ala-D-ala; Undecaprenyl diphosphate; NMN; Nitrite; Undecaprenyl diphosphate galactose-rhamnose-mannose-abequose-acetyl; Octanoate (n-C8:0); Phenylacetic acid; Phthiocerol dimycocerosate A (Mtb); (R)-Pantothenate; Putrescine; Sulfate; Urate; Spermidine; Urea; D-Ribose; Salmochelin-S4-Fe-III; Salmochelin-S4; Shikimate; Sulfur; L-tartrate; Thiamin; Trehalose; Uracil; D-Xylose.
Boundary reactions, cytosol, leaves the system: (2R,4S)-2-methyl-2,3,3,4-tetrahydroxytetrahydrofuran.